# RNA processing > ribonuclease activities > RNA-dependent RNase P complex > component RPP14/POP5

Organism: Helianthus annuus
Source: MapMan bin assignment (PLAZA 5.0)

Genes assigned to this bin (2):
- HanXRQChr02g0037361
- HanXRQChr02g0037371

Identifier: 16.6.3.5
Parent bin: RNA processing > ribonuclease activities > RNA-dependent RNase P complex
